Terpenoid backbone biosynthesis - Cronobacter sakazakii ES15
KEGG pathway csk00900
Organism: Cronobacter sakazakii ES15 (Prokaryotes > Bacteria > Enterobacteria > Cronobacter)
Derived from the reference map by orthology, which does not show that the pathway is active here.
Class: Metabolism > Metabolism of terpenoids and polyketides

Terpenoids, also known as isoprenoids, are a large class of natural products consisting of isoprene (C5) units. There are two biosynthetic pathways, the mevalonate pathway and the non-mevalonate pathway or the MEP/DOXP pathway, for the terpenoid building blocks: isopentenyl diphosphate (IPP) and dimethylallyl diphosphate (DMAPP). The action of prenyltransferases then generates higher-order building blocks: geranyl diphosphate (GPP), farsenyl diphosphate (FPP), and geranylgeranyl diphosphate (GGPP), which are the precursors of monoterpenoids (C10), sesquiterpenoids (C15), and diterpenoids (C20), respectively. Condensation of these building blocks gives rise to the precursors of sterols (C30) and carotenoids (C40). The MEP/DOXP pathway is absent in higher animals and fungi, but in green plants the MEP/DOXP and mevalonate pathways co-exist in separate cellular compartments. The MEP/DOXP pathway, operating in the plastids, is responsible for the formation of essential oil monoterpenes and linalyl acetate, some sesquiterpenes, diterpenes, and carotenoids and phytol. The mevalonate pathway, operating in the cytosol, gives rise to triterpenes, sterols, and most sesquiterpenes.

## C5 isoprenoid biosynthesis, non-mevalonate pathway (module M00096, complete in this genome)
1) D-Glyceraldehyde 3-phosphate + Pyruvate <=> 1-Deoxy-D-xylulose 5-phosphate. Pyruvate + D-Glyceraldehyde 3-phosphate <=> 1-Deoxy-D-xylulose 5-phosphate + CO2 (R05636, EC 2.2.1.7). Catalysed by 1-deoxy-D-xylulose-5-phosphate synthase: dxs (ES15_2965).
2) 1-Deoxy-D-xylulose 5-phosphate => 2-C-Methyl-D-erythritol 4-phosphate. 2-C-Methyl-D-erythritol 4-phosphate + NADP+ <=> 1-Deoxy-D-xylulose 5-phosphate + NADPH + H+ (R05688, EC 1.1.1.267). Catalysed by 1-deoxy-D-xylulose-5-phosphate reductoisomerase: dxr (ES15_3158).
3) 2-C-Methyl-D-erythritol 4-phosphate => 4-(Cytidine 5'-diphospho)-2-C-methyl-D-erythritol. 2-C-Methyl-D-erythritol 4-phosphate + CTP <=> 4-(Cytidine 5'-diphospho)-2-C-methyl-D-erythritol + Diphosphate (R05633, EC 2.7.7.60). Catalysed by 2-C-methyl-D-erythritol 4-phosphate cytidylyltransferase: ispD (ES15_0801).
4) 4-(Cytidine 5'-diphospho)-2-C-methyl-D-erythritol => 2-Phospho-4-(cytidine 5'-diphospho)-2-C-methyl-D-erythritol. 4-(Cytidine 5'-diphospho)-2-C-methyl-D-erythritol + ATP <=> 2-Phospho-4-(cytidine 5'-diphospho)-2-C-methyl-D-erythritol + ADP (R05634, EC 2.7.1.148). Catalysed by 4-diphosphocytidyl-2-C-methyl-D-erythritol kinase: ispE (ES15_1726).
5) 2-Phospho-4-(cytidine 5'-diphospho)-2-C-methyl-D-erythritol => 2-C-Methyl-D-erythritol 2,4-cyclodiphosphate. 2-Phospho-4-(cytidine 5'-diphospho)-2-C-methyl-D-erythritol <=> 2-C-Methyl-D-erythritol 2,4-cyclodiphosphate + CMP (R05637, EC 4.6.1.12). Catalysed by 2-C-methyl-D-erythritol 2,4-cyclodiphosphate synthase: ispF (ES15_0802).
6) 2-C-Methyl-D-erythritol 2,4-cyclodiphosphate => 1-Hydroxy-2-methyl-2-butenyl 4-diphosphate. 2-C-Methyl-D-erythritol 2,4-cyclodiphosphate + 2 Reduced ferredoxin <=> 1-Hydroxy-2-methyl-2-butenyl 4-diphosphate + H2O + 2 Oxidized ferredoxin (R08689, EC 1.17.7.1). Catalysed by (E)-4-hydroxy-3-methylbut-2-enyl-diphosphate synthase: ES15_1013. Alternatively: 1-Hydroxy-2-methyl-2-butenyl 4-diphosphate + H2O + Oxidized flavodoxin <=> 2-C-Methyl-D-erythritol 2,4-cyclodiphosphate + Reduced flavodoxin (R10859, EC 1.17.7.3). Catalysed by (E)-4-hydroxy-3-methylbut-2-enyl-diphosphate synthase: ES15_1013.
7) 1-Hydroxy-2-methyl-2-butenyl 4-diphosphate => Isopentenyl diphosphate. 1-Hydroxy-2-methyl-2-butenyl 4-diphosphate + 2 Reduced ferredoxin + 2 H+ <=> Isopentenyl diphosphate + 2 Oxidized ferredoxin + H2O (R05884, EC 1.17.7.4). Catalysed by 4-hydroxy-3-methylbut-2-en-1-yl diphosphate reductase: ES15_3289.
8) Isopentenyl diphosphate <=> Dimethylallyl diphosphate (R01123, EC 5.3.3.2). Catalysed by isopentenyl-diphosphate Delta-isomerase: ES15_0621.

## C10-C20 isoprenoid biosynthesis, bacteria (module M00364, complete in this genome)
1) Dimethylallyl diphosphate + Isopentenyl diphosphate => Geranyl diphosphate. Dimethylallyl diphosphate + Isopentenyl diphosphate <=> Diphosphate + Geranyl diphosphate (R01658, EC 2.5.1.1). Catalysed by farnesyl diphosphate synthase: ES15_2964; geranylgeranyl diphosphate synthase, type II: crtE (ES15_0622).
2) Geranyl diphosphate + Isopentenyl diphosphate => trans,trans-Farnesyl diphosphate. Geranyl diphosphate + Isopentenyl diphosphate <=> Diphosphate + trans,trans-Farnesyl diphosphate (R02003, EC 2.5.1.10). Catalysed by farnesyl diphosphate synthase: ES15_2964; geranylgeranyl diphosphate synthase, type II: crtE.
3) trans,trans-Farnesyl diphosphate + Isopentenyl diphosphate => Geranylgeranyl diphosphate. trans,trans-Farnesyl diphosphate + Isopentenyl diphosphate <=> Diphosphate + Geranylgeranyl diphosphate (R02061, EC 2.5.1.29). Catalysed by geranylgeranyl diphosphate synthase, type II: crtE.

## Further reactions
- Acetyl-CoA <=> Acetoacetyl-CoA. 2 Acetyl-CoA <=> CoA + Acetoacetyl-CoA (R00238, EC 2.3.1.9). Catalysed by acetyl-CoA C-acetyltransferase: atoB (ES15_0718).
- trans-Anhydromevalonate 5-phosphate => Isopentenyl phosphate. trans-Anhydromevalonate 5-phosphate <=> Isopentenyl phosphate + CO2 (R12895, EC 4.1.1.126). Catalysed by flavin prenyltransferase: ubiX1 (ES15_0814), ubiX2 (ES15_1161).
- 1-Hydroxy-2-methyl-2-butenyl 4-diphosphate => Dimethylallyl diphosphate. Dimethylallyl diphosphate + 2 Oxidized ferredoxin + H2O <=> 1-Hydroxy-2-methyl-2-butenyl 4-diphosphate + 2 Reduced ferredoxin + 2 H+ (R08210, EC 1.17.7.4). Catalysed by 4-hydroxy-3-methylbut-2-en-1-yl diphosphate reductase: ES15_3289.
- trans,trans-Farnesyl diphosphate => di-trans,poly-cis-Undecaprenyl diphosphate. trans,trans-Farnesyl diphosphate + 8 Isopentenyl diphosphate <=> di-trans,poly-cis-Undecaprenyl diphosphate + 8 Diphosphate (R06447, EC 2.5.1.31). Catalysed by undecaprenyl diphosphate synthase: uppS (ES15_3157).
- trans,trans-Farnesyl diphosphate => all-trans-Octaprenyl diphosphate. trans,trans-Farnesyl diphosphate + 5 Isopentenyl diphosphate <=> all-trans-Octaprenyl diphosphate + 5 Diphosphate (R09248, EC 2.5.1.90). Catalysed by octaprenyl-diphosphate synthase: ispB (ES15_3531).

## Compounds on the reference map, across all species
Pyruvate; Acetyl-CoA; D-Glyceraldehyde 3-phosphate; Isopentenyl diphosphate; Dimethylallyl diphosphate; Acetoacetyl-CoA; Geranyl diphosphate; Geranylgeranyl diphosphate; (S)-3-Hydroxy-3-methylglutaryl-CoA; (R)-Mevalonate; trans,trans-Farnesyl diphosphate; (R)-5-Phosphomevalonate; (2E,6E)-Farnesol; (R)-5-Diphosphomevalonate; all-trans-Hexaprenyl diphosphate; cis-1,4-Polyisoprene; 2-trans,6-trans-Farnesal; all-trans-Nonaprenyl diphosphate; all-trans-Octaprenyl diphosphate; all-trans-Heptaprenyl diphosphate; all-trans-Pentaprenyl diphosphate; Protein C-terminal S-farnesyl-L-cysteine; di-trans,poly-cis-Undecaprenyl diphosphate; Protein C-terminal S-farnesyl-L-cysteine methyl ester; Phytyl diphosphate; ditrans,polycis-Polyprenyl diphosphate; Polyprenol; 2-C-Methyl-D-erythritol 4-phosphate; 4-(Cytidine 5'-diphospho)-2-C-methyl-D-erythritol; 2-Phospho-4-(cytidine 5'-diphospho)-2-C-methyl-D-erythritol; 1-Deoxy-D-xylulose 5-phosphate; 2-C-Methyl-D-erythritol 2,4-cyclodiphosphate; 1-Hydroxy-2-methyl-2-butenyl 4-diphosphate; Isoprene; 2-cis,6-trans-Farnesyl diphosphate; all-trans-Decaprenyl diphosphate; trans,octacis-Decaprenyl diphosphate; Farnesylcysteine; 2-cis,6-cis-Farnesyl diphosphate; tritrans,heptacis-Undecaprenyl diphosphate; trans,polycis-Polyprenyl diphosphate; S-Farnesyl protein; trans,trans-Farnesyl phosphate; Isopentenyl phosphate; (R)-Mevalonate 3-phosphate; (R)-Mevalonate 3,5-bisphosphate; trans-Anhydromevalonate 5-phosphate

## Modules complete in this genome
- C10-C20 isoprenoid biosynthesis, bacteria (M00364)
- C5 isoprenoid biosynthesis, non-mevalonate pathway (M00096)

## Related pathways
- Glycolysis / Gluconeogenesis; Ubiquinone and other terpenoid-quinone biosynthesis; Cysteine and methionine metabolism; Carotenoid biosynthesis
